Target: Smarcd1
Organism: Rattus norvegicus (translated from human by orthology)
Evidence: text mining, prediction, high-throughput screens or automatic expansion of pathway diagrams; not curated as such by hand
Identifier: D3ZBS9

Text-mined or predicted regulation:
1. A0A8I6A803 induces transcription of Smarcd1 [ExTRI; PMID 21725993]
2. Transcription factors without a cited paper, each regulates transcription of Smarcd1: A0A8I5ZMQ8 [ENCODE-proximal, PAZAR, DoRothEA confidence D]; Ets1, Foxa1 [PAZAR, DoRothEA confidence D]; Sp2 [ENCODE-proximal]